L-homocysteine biosynthesis in Allosphingosinicella indica

Class: Amino-acid biosynthesis. Proteins placed by automatic annotation (unreviewed entries).

Sub-pathway: L-homocysteine from S-adenosyl-L-homocysteine
Step 1 of 1: adenosylhomocysteinase (EC 3.13.2.1). Genes: ahcY (SAMN06295910_2426, A0A1X7GX76)
  S-adenosyl-L-homocysteine + H2O = L-homocysteine + adenosine [RHEA:21708]
